EMBL GEMs Mycobacterium alsense DSM 45230: Butanoate metabolism
Organism: Mycobacterium alsense DSM 45230
3 reactions and 5 genes.
The model file names no subsystems; reactions are grouped by the subsystem or pathway that their identifiers have in BiGG, VMH, KEGG or MetaCyc, so a group may be only a fragment of its pathway.

- NAD+ + R R 2 3 Butanediol <=> H+ + NADH + R Acetoin in the cytosol. R R  butanediol dehydrogenase (EC 1.1.1.4), encoded by WP_083137342.1.
- NADP+ + R Acetoin => H+ + NADPH + Diacetyl in the cytosol. Acetoin dehydrogenase, encoded by WP_083139187.1.
- CO2 + H2O <=> H+ + Bicarbonate in the cytosol. HCO3 equilibration reaction (EC 4.2.1.1), encoded by WP_067325090.1 or WP_083136110.1 or WP_083140422.1 (can also be spontaneous).